Selenocysteinyl-tRNA(Sec) biosynthesis in Legionella oakridgensis ATCC 33761 = DSM 21215

Class: Aminoacyl-tRNA biosynthesis. Proteins placed by automatic annotation (unreviewed entries).

Sub-pathway: L-seryl-tRNA(Sec) from L-serine and tRNA(Sec)
Step 1 of 1: serine--tRNA ligase (EC 6.1.1.11). Genes: serS (Loa_02333, W0BDE6)
  tRNA(Ser) + L-serine + ATP = L-seryl-tRNA(Ser) + AMP + diphosphate + H(+) [RHEA:12292]
  tRNA(Sec) + L-serine + ATP = L-seryl-tRNA(Sec) + AMP + diphosphate + H(+) [RHEA:42580]
